One subsystem of EMBL GEMs Brevefilum fermentans, a genome-scale metabolic model of Brevefilum fermentans: 6 reactions and 8 genes.
The model file names no subsystems; reactions are grouped by the subsystem or pathway that their identifiers have in BiGG, VMH, KEGG or MetaCyc, so a group may be only a fragment of its pathway.

1. Glycerol-3-phosphate dehydrogenase (FAD), EC 1.1.99.5
   FAD + Glycerol 3-phosphate => Dihydroxyacetone phosphate + FADH2  (cytosol)
   Genes: WP_087862485.1

2. Isobutyryl-CoA mutase, EC 5.4.99.13
   Butanoyl-CoA <=> Isobutyryl-CoA  (cytosol)
   Genes: WP_087861963.1 and WP_087862690.1

3. Inositol 2-dehydrogenase, EC 1.1.1.18
   Myo-Inositol + NAD+ => H+ + NADH + 2-Inosose  (cytosol)
   Genes: WP_087862279.1 or WP_087862283.1

4. 3-oxoacid CoA-transferase (Succinyl-CoA: acetoacetate), EC 2.8.3.5
   Acetoacetate + Succinyl-CoA => Acetoacetyl-CoA + Succinate  (cytosol)
   Genes: WP_087862227.1

5. Pyruvate synthase
   CoA + Pyruvate + Ferredoxin (oxidized form 4:2) => Acetyl-CoA + CO2 + H+ + Ferredoxin (reduced form 4:2)  (cytosol)
   Genes: WP_087861330.1

6. Pyruvate,phosphate dikinase., EC 2.7.9.1
   ATP + Phosphate + Pyruvate => AMP + H+ + Phosphoenolpyruvate + Diphosphate  (cytosol)
   Genes: WP_087862607.1

Genes: WP_087862485.1, WP_087861963.1, WP_087862690.1, WP_087862279.1, WP_087862283.1, WP_087862227.1, WP_087861330.1, WP_087862607.1

Subsystem: Central Metabolism